Organism: Sporomusa termitida. Proteins placed by automatic annotation (unreviewed entries).

Sub-pathway: spermidine from putrescine
Step 1 of 1: spermidine synthase (EC 2.5.1.16). Genes: speE (SPTER_10060, A0A517DR22)
  S-adenosyl 3-(methylsulfanyl)propylamine + putrescine = S-methyl-5'-thioadenosine + spermidine + H(+) [RHEA:12721]

Pathway: spermidine biosynthesis (amine and polyamine biosynthesis) in Sporomusa termitida.
